Pathway: Chlorocyclohexane and chlorobenzene degradation - Algibacter luteus
KEGG pathway alut00361
Organism: Algibacter luteus (Prokaryotes > Bacteria > Bacteroidota > Algibacter)
The steps and any description are KEGG's general ones. This genome's genes are matched to them by orthology.
Only part of this genome's gene assignments is listed here.
Class: Metabolism > Xenobiotics biodegradation and metabolism

[Reactions]
* Chloroacetic acid => Glycolate. Chloroacetic acid + H2O <=> Glycolate + Hydrochloric acid (R05287, EC 3.8.1.2). Catalysed by 2-haloacid dehalogenase: O5O44_09930.
